Organism: Periophthalmus magnuspinnatus. Proteins placed by automatic annotation (unreviewed entries).

Member: prostaglandin-E synthase (EC 5.3.99.3). Genes: ENSPMGG00000013640.1 (A0A3B4AHN9)
  prostaglandin H2 = prostaglandin E2 [RHEA:12893]
  prostaglandin H2 = (12S)-hydroxy-(5Z,8E,10E)-heptadecatrienoate + malonaldehyde [RHEA:48644]
Member. Genes: ENSPMGG00000001070.1 (A0A3B3Z9E0)
  (9Z,12Z)-octadecadienoate + AH2 + O2 = (9R)-hydroxy-(10E,12Z)-octadecadienoate + A + H2O [RHEA:75447]
  (9Z,12Z)-octadecadienoate + AH2 + O2 = (9S)-hydroxy-(10E,12Z)-octadecadienoate + A + H2O [RHEA:75459]
  (9Z,12Z)-octadecadienoate + AH2 + O2 = (13S)-hydroxy-(9Z,11E)-octadecadienoate + A + H2O [RHEA:75451]
  (9Z,12Z)-octadecadienoate + AH2 + O2 = (13R)-hydroxy-(9Z,11E)-octadecadienoate + A + H2O [RHEA:75455]
Member. Genes: ENSPMGG00000003559.1 (A0A3B3ZIC7)
  (9Z,12Z)-octadecadienoate + AH2 + O2 = (13S)-hydroxy-(9Z,11E)-octadecadienoate + A + H2O [RHEA:75451]
  (9Z,12Z)-octadecadienoate + AH2 + O2 = (13R)-hydroxy-(9Z,11E)-octadecadienoate + A + H2O [RHEA:75455]
  (9Z,12Z)-octadecadienoate + AH2 + O2 = (9R)-hydroxy-(10E,12Z)-octadecadienoate + A + H2O [RHEA:75447]
  (9Z,12Z)-octadecadienoate + AH2 + O2 = (9S)-hydroxy-(10E,12Z)-octadecadienoate + A + H2O [RHEA:75459]
Member. Genes: ENSPMGG00000004577.1 (A0A3B3ZLK5)
  (9Z,12Z)-octadecadienoate + AH2 + O2 = (9S)-hydroxy-(10E,12Z)-octadecadienoate + A + H2O [RHEA:75459]
  (9Z,12Z)-octadecadienoate + AH2 + O2 = (9R)-hydroxy-(10E,12Z)-octadecadienoate + A + H2O [RHEA:75447]
  (9Z,12Z)-octadecadienoate + AH2 + O2 = (13S)-hydroxy-(9Z,11E)-octadecadienoate + A + H2O [RHEA:75451]
  (9Z,12Z)-octadecadienoate + AH2 + O2 = (13R)-hydroxy-(9Z,11E)-octadecadienoate + A + H2O [RHEA:75455]

Pathway: prostaglandin biosynthesis (lipid metabolism) in Periophthalmus magnuspinnatus.
